# Amino sugar and nucleotide sugar metabolism - Phormidium yuhuli
KEGG pathway pyh00520
Organism: Phormidium yuhuli (Prokaryotes > Bacteria > Cyanobacteriota > Phormidium)
Projected from a reference pathway through KEGG orthologs, so not all of it need apply to this organism.
Only part of this genome's gene assignments is listed here.
Class: Metabolism > Glycan biosynthesis and metabolism

[UDP-MurNAc biosynthesis, Fru-6P => UDP-MurNAc (module M00995, complete in this genome)]
1) D-Fructose 6-phosphate => D-Glucosamine 6-phosphate. L-Glutamine + D-Fructose 6-phosphate <=> L-Glutamate + D-Glucosamine 6-phosphate (R00768, EC 2.6.1.16). Catalysed by glutamine---fructose-6-phosphate transaminase (isomerizing): glmS (NEA10_15680).
2) D-Glucosamine 6-phosphate <=> alpha-D-Glucosamine 1-phosphate. alpha-D-Glucosamine 1-phosphate <=> D-Glucosamine 6-phosphate (R02060, EC 5.4.2.10). Catalysed by phosphoglucosamine mutase: glmM (NEA10_16630).
3) alpha-D-Glucosamine 1-phosphate => N-Acetyl-alpha-D-glucosamine 1-phosphate. Acetyl-CoA + alpha-D-Glucosamine 1-phosphate <=> CoA + N-Acetyl-alpha-D-glucosamine 1-phosphate (R05332, EC 2.3.1.157). Catalysed by bifunctional UDP-N-acetylglucosamine pyrophosphorylase / glucosamine-1-phosphate N-acetyltransferase: glmU (NEA10_03230).
4) N-Acetyl-alpha-D-glucosamine 1-phosphate => UDP-N-acetyl-alpha-D-glucosamine. UTP + N-Acetyl-alpha-D-glucosamine 1-phosphate <=> Diphosphate + UDP-N-acetyl-alpha-D-glucosamine (R00416, EC 2.7.7.23). Catalysed by bifunctional UDP-N-acetylglucosamine pyrophosphorylase / glucosamine-1-phosphate N-acetyltransferase: glmU.
5) UDP-N-acetyl-alpha-D-glucosamine => UDP-N-acetyl-3-(1-carboxyvinyl)-D-glucosamine. Phosphoenolpyruvate + UDP-N-acetyl-alpha-D-glucosamine <=> UDP-N-acetyl-3-(1-carboxyvinyl)-D-glucosamine + Orthophosphate (R00660, EC 2.5.1.7). Catalysed by UDP-N-acetylglucosamine 1-carboxyvinyltransferase: murA (NEA10_06665).
6) UDP-N-acetyl-3-(1-carboxyvinyl)-D-glucosamine => UDP-N-acetylmuramate. UDP-N-acetylmuramate + NAD+ <=> UDP-N-acetyl-3-(1-carboxyvinyl)-D-glucosamine + NADH + H+ (R03191, EC 1.3.1.98). Catalysed by UDP-N-acetylmuramate dehydrogenase: murB (NEA10_09720). Alternatively: UDP-N-acetylmuramate + NADP+ <=> UDP-N-acetyl-3-(1-carboxyvinyl)-D-glucosamine + NADPH + H+ (R03192, EC 1.3.1.98). Catalysed by UDP-N-acetylmuramate dehydrogenase: murB.

[GDP-Man biosynthesis, Fru-6P => GDP-Man (module M01000, complete in this genome)]
1) D-Fructose 6-phosphate <=> D-Mannose 6-phosphate. D-Mannose 6-phosphate <=> D-Fructose 6-phosphate (R00772, EC 5.3.1.8). Catalysed by mannose-6-phosphate isomerase: NEA10_17725.
2) D-Mannose 6-phosphate <=> D-Mannose 1-phosphate (R01818, EC 5.4.2.8). Catalysed by mannose-1-phosphate guanylyltransferase / phosphomannomutase: NEA10_09195.
3) D-Mannose 1-phosphate <=> GDP-mannose. GTP + D-Mannose 1-phosphate <=> Diphosphate + GDP-mannose (R00885, EC 2.7.7.13). Catalysed by mannose-1-phosphate guanylyltransferase: NEA10_05265; mannose-1-phosphate guanylyltransferase: NEA10_09965; mannose-1-phosphate guanylyltransferase / phosphomannomutase: NEA10_09195.

[UDP-Glc biosynthesis, Glc => UDP-Glc (module M00549, complete in this genome)]
1) alpha-D-Glucose => alpha-D-Glucose 6-phosphate. ATP + alpha-D-Glucose <=> ADP + alpha-D-Glucose 6-phosphate (R01786, EC 2.7.1.2). Catalysed by glucokinase: NEA10_11205; glucokinase: NEA10_03700.
2) alpha-D-Glucose 6-phosphate <=> D-Glucose 1-phosphate. D-Glucose 1-phosphate <=> alpha-D-Glucose 6-phosphate (R00959, EC 5.4.2.2). Catalysed by phosphoglucomutase: NEA10_05925.
3) D-Glucose 1-phosphate <=> UDP-glucose. Reaction R00289.

[UDP-Xyl/L-Ara biosynthesis, UDP-Glc => UDP-Xyl => UDP-L-Ala (module M00997, partly present)]
1) UDP-glucose => UDP-glucuronate. UDP-glucose + H2O + 2 NAD+ <=> UDP-glucuronate + 2 NADH + 2 H+ (R00286, EC 1.1.1.22). Catalysed by UDPglucose 6-dehydrogenase: NEA10_12705.
2) UDP-glucuronate => UDP-D-xylose. UDP-glucuronate <=> UDP-D-xylose + CO2 (R01384, EC 4.1.1.35). Catalysed by UDP-glucuronate decarboxylase: NEA10_12700.
3) UDP-D-xylose <=> UDP-L-arabinose. Reaction R01473.

[Further reactions]
1,6-Anhydro-N-acetyl-beta-muramate => N-Acetylmuramic acid 6-phosphate. ATP + 1,6-Anhydro-N-acetyl-beta-muramate + H2O <=> ADP + N-Acetylmuramic acid 6-phosphate (R12755, EC 2.7.1.170). Catalysed by anhydro-N-acetylmuramic acid kinase: NEA10_04505.
alpha-D-Galactose 1-phosphate <=> UDP-alpha-D-galactose. UDP-glucose + alpha-D-Galactose 1-phosphate <=> D-Glucose 1-phosphate + UDP-alpha-D-galactose (R00955, EC 2.7.7.12). Catalysed by UDPglucose--hexose-1-phosphate uridylyltransferase: galT (NEA10_06230).
UDP-glucose <=> UDP-alpha-D-galactose (R00291, EC 5.1.3.2). Catalysed by UDP-glucose 4-epimerase: galE (NEA10_20130).
UDP-N-acetyl-alpha-D-glucosamine <=> UDP-N-acetyl-D-mannosamine (R00420, EC 5.1.3.14). Catalysed by UDP-N-acetylglucosamine 2-epimerase (non-hydrolysing): wecB (NEA10_03725).
N-Acetyl-D-mannosamine 6-phosphate <=> N-Acetyl-D-glucosamine 6-phosphate. N-Acetyl-D-glucosamine 6-phosphate <=> N-Acetyl-D-mannosamine 6-phosphate (R02087, EC 5.1.3.9). Catalysed by N-acylglucosamine-6-phosphate 2-epimerase: NEA10_01780.
N-Acetyl-D-glucosamine 6-phosphate => D-Glucosamine 6-phosphate. N-Acetyl-D-glucosamine 6-phosphate + H2O <=> D-Glucosamine 6-phosphate + Acetate (R02059, EC 3.5.1.25). Catalysed by N-acetylglucosamine-6-phosphate deacetylase: nagA (NEA10_16370).
N-Acetylmuramic acid 6-phosphate <=> N-Acetyl-D-glucosamine 6-phosphate. (R)-Lactate + N-Acetyl-D-glucosamine 6-phosphate <=> N-Acetylmuramic acid 6-phosphate + H2O (R08555, EC 4.2.1.126). Catalysed by N-acetylmuramic acid 6-phosphate etherase: murQ (NEA10_05575).
alpha-D-Glucose 6-phosphate <=> beta-D-Fructose 6-phosphate (R02740, EC 5.3.1.9). Catalysed by glucose-6-phosphate isomerase: NEA10_14710.
alpha-D-Glucose 6-phosphate <=> D-Fructose 6-phosphate (R13199, EC 5.3.1.9). Catalysed by glucose-6-phosphate isomerase: NEA10_14710.
D-Glucose 1-phosphate <=> ADP-glucose. ATP + D-Glucose 1-phosphate <=> Diphosphate + ADP-glucose (R00948, EC 2.7.7.27). Catalysed by glucose-1-phosphate adenylyltransferase: NEA10_00870.
D-Glucose 1-phosphate => dTDP-glucose. dTTP + D-Glucose 1-phosphate <=> Diphosphate + dTDP-glucose (R02328, EC 2.7.7.24). Catalysed by glucose-1-phosphate thymidylyltransferase: NEA10_02135.
UDP-glucose => UDP-6-sulfoquinovose. UDP-glucose + Sulfite <=> UDP-6-sulfoquinovose + H2O (R05775, EC 3.13.1.1). Catalysed by UDP-sulfoquinovose synthase: NEA10_16725.
D-Fructose => D-Fructose 6-phosphate. ATP + D-Fructose <=> ADP + D-Fructose 6-phosphate (R00760, EC 2.7.1.4). Catalysed by fructokinase: NEA10_10460.

[Modules complete in this genome]
UDP-Glc biosynthesis, Glc => UDP-Glc (M00549)
UDP-GlcNAc biosynthesis, prokaryotes, Fru-6P => UDP-GlcNAc (M00909)
UDP-MurNAc biosynthesis, Fru-6P => UDP-MurNAc (M00995)
GDP-Man biosynthesis, Fru-6P => GDP-Man (M01000)
